Lycopene catabolism

Organism: Nymphaea colorata
Source: Plant Reactome R-NCO-9609352; GO: lycopene catabolic process (GO:1901176)

Inferred computationally, by protein orthology, from the curated rice pathway; names of forms and residue numbers follow that pathway's proteins.

Part of: Secondary metabolism

Steps (the source gives no order):

Step 1: 4,8,13-trimethylhexadeca-heptaenedial biosynthesis from lycopene
Reaction: trans-lycopene + O2 → pseudoionone + 4,8,13-trimethylhexadeca-heptaenedial
Compartment: plastid stroma
Where:
  trans-lycopene = lycopene

Step 2: 4,9,13-trimethyltetradeca-2,4,6,8,10,12-hexaene-1,14-dial biosynthesis from lycopene
Reaction: trans-lycopene + O2 → pseudoionone + 4,9,13-trimethyltetradeca-2,4,6,8,10,12-hexaene-1,14-dial
Compartment: plastid stroma

Step 3: 4,9-dimethyldodeca-2,4,6,8,10-pentaene-1,12-dial biosynthesis from lycopene
Reaction: trans-lycopene + O2 → pseudoionone + 4,9-dimethyldodeca-2,4,6,8,10-pentaene-1,12-dial
Compartment: plastid stroma
Catalysed by: NC6G0013210 [cytosol], carotenoid dioxygenase activity
Where:
  4,9-dimethyldodeca-2,4,6,8,10-pentaene-1,12-dial = 4,9-dimethyldodeca-2,4,6,8,10-pentaenedial

Members (1): NC6G0013210